Prephenate biosynthesis in Lacrimispora xylanisolvens

Class: Metabolic intermediate biosynthesis. Proteins placed by automatic annotation (unreviewed entries).

Sub-pathway: prephenate from chorismate
Step 1 of 1: chorismate mutase (EC 5.4.99.5); prephenate dehydratase (EC 4.2.1.51). Genes: BXY41_11543 (A0A2S6HLK5)
  chorismate = prephenate [RHEA:13897]
  prephenate + H(+) = 3-phenylpyruvate + CO2 + H2O [RHEA:21648]
